Organism: Hypholoma sublateritium FD-334 SS-4. Proteins placed by automatic annotation (unreviewed entries).

Sub-pathway: S-adenosylmethioninamine from S-adenosyl-L-methionine
Step 1 of 1: adenosylmethionine decarboxylase (EC 4.1.1.50). Genes: HYPSUDRAFT_130418 (A0A0D2Q7T7)
  S-adenosyl-L-methionine + H(+) = S-adenosyl 3-(methylsulfanyl)propylamine + CO2 [RHEA:15981]

Pathway: S-adenosylmethioninamine biosynthesis (amine and polyamine biosynthesis) in Hypholoma sublateritium FD-334 SS-4.
